Paenibacillus larvae subsp. larvae Eric_III
===========================================

Carbohydrate-active enzymes of this genome, by CAZy family (locus or protein name [GenBank protein]).
Taxonomy ID: 147375
Lineage: cellular organisms; Bacteria; Bacillati; Bacillota; Bacilli; Caryophanales; Paenibacillaceae; Paenibacillus; Paenibacillus larvae
Glycoside Hydrolases (GH) in 26 proteins; GlycosylTransferases (GT) in 46 proteins; Polysaccharide Lyases (PL) in 1 proteins; Carbohydrate Esterases (CE) in 13 proteins; Auxiliary Activitys (AA) in 3 proteins; Carbohydrate-Binding Modules (CBM) in 22 proteins

GH1 (1): ERICIII_02404 (BglC) [AVF26562.1]
GH3 (1): ERICIII_03310 [AVF27425.1]
GH4 (2): ERICIII_01186 (MelA) [AVF25388.1]; ERICIII_04178 [AVF28244.1]
GH13 (2): ERICIII_01731 (Glgb_2) (fragment) [AVF25909.1]; ERICIII_02309 (TreA) [AVF26469.1]
GH15 (1): ERICIII_00661 [AVF24878.1]
GH18 (4): ERICIII_03951 [AVF28036.1]; ERICIII_03318 (Chia1) (fragment) [AVF27431.1]; ERICIII_03319 (Gbpa1_2) (fragment) [AVF27432.1]; ERICIII_01138 (ChiA) [AVF25342.1]
GH23 (3): ERICIII_03163 [AVF27284.1]; ERICIII_01074 [AVF25278.1]; ERICIII_04985 [AVF28986.1]
GH38 (2): ERICIII_03911 [AVF28015.1]; ERICIII_03913 [AVF28017.1]
GH84 (1): ERICIII_02624 (NagJ) [AVF26760.1]
GH85+CBM32 (1): ERICIII_02052 [AVF26219.1]
GH88 (1): ERICIII_03025 (UgL) [AVF27152.1]
GH125 (1): ERICIII_03912 [AVF28016.1]
GH126 (1): ERICIII_03731 [AVF27840.1]
GH170 (1): ERICIII_01479 [AVF25667.1]
GT2 (15): ERICIII_01006 [AVF25210.1]; ERICIII_03707 [AVF27816.1]; ERICIII_04725 [AVF28734.1]; ERICIII_00551 (fragment) [AVF24777.1]; ERICIII_01350 (fragment) [AVF25544.1]; ERICIII_03709 [AVF27818.1]; ERICIII_03706 [AVF27815.1]; ERICIII_00974 [AVF25179.1]; ERICIII_00330 [AVF24575.1]; ERICIII_01378 (YkoT) [AVF25570.1]; ERICIII_00642 [AVF24861.1]; ERICIII_00973 [AVF25178.1]; ERICIII_03705 [AVF27814.1]; ERICIII_02915 [AVF27046.1]; ERICIII_03798 [AVF27904.1]
GT2+GT2 (1): ERICIII_04718 [AVF28727.1]
GT4 (11): ERICIII_03900 (CotsA) [AVF28004.1]; ERICIII_01282 [AVF25481.1]; ERICIII_02598 [AVF26737.1]; ERICIII_04716 [AVF28725.1]; ERICIII_02600 [AVF26739.1]; ERICIII_04724 [AVF28733.1]; ERICIII_04709 (WscE) [AVF28718.1]; ERICIII_03714 [AVF27823.1]; ERICIII_04715 [AVF28724.1]; ERICIII_01629 (Ypjh_1) [AVF25814.1]; ERICIII_04722 (Ypjh_2) [AVF28731.1]
GT5 (1): ERICIII_01734 (GlgA) [AVF25912.1]
GT8 (1): ERICIII_02454 [AVF26606.1]
GT26 (1): ERICIII_01217 (TarA) [AVF25419.1]
GT28 (5): ERICIII_03126 (MurG) [AVF27247.1]; ERICIII_02464 [AVF26616.1]; ERICIII_00641 (Ugtp2) [AVF24860.1]; ERICIII_04686 (Ugtp1) [AVF28695.1]; ERICIII_00368 (Ugtp_1) [AVF24608.1]
GT39 (1): ERICIII_00743 [AVF24955.1]
GT51 (4): ERICIII_04572 (PbpG) [AVF28601.1]; ERICIII_02890 (PbpA) [AVF27023.1]; ERICIII_01825 (Pbpf2) [AVF26001.1]; ERICIII_00327 (Pbpf1) [AVF24572.1]
GT84+GH189+GH94 (1): ERICIII_01697 (NdvB) [AVF25875.1]
GT119 (5): ERICIII_03127 (Spove2) [AVF27248.1]; ERICIII_02881 (FtsW) [AVF27014.1]; ERICIII_02303 (Spove1) [AVF26463.1]; ERICIII_03396 [AVF27507.1]; ERICIII_01092 [AVF25296.1]
PL8 (1): ERICIII_03023 [AVF27150.1]
CE4 (11): ERICIII_04402 [AVF28461.1]; ERICIII_04150 (Yhen1) [AVF28216.1]; ERICIII_00991 [AVF25196.1]; ERICIII_03195 [AVF27314.1]; ERICIII_02691 [AVF26827.1]; ERICIII_00581 (Yhen2_1) [AVF24805.1]; ERICIII_03970 [AVF28055.1]; ERICIII_04471 (PdaB) [AVF28511.1]; ERICIII_04255 [AVF28319.1]; ERICIII_02446 [AVF26598.1]; ERICIII_02573 (Yhen2_2) [AVF26713.1]
CE9 (1): ERICIII_00997 (NagA) [AVF25201.1]
CE14 (1): ERICIII_01628 (YpjG) [AVF25813.1]
AA10+CBM5 (2): ERICIII_04392 (Gbpa1_3) [AVF28451.1]; ERICIII_02796 (Gbpa2_2) [AVF26931.1]
AA10+CBM5+CBM5 (1): ERICIII_01767 (Gbpa1_1) [AVF25945.1]
CBM5 (1): ERICIII_00427 (Gbpa2_1) [AVF24663.1]
CBM12+GH18 (1): ERICIII_00474 (ChiD) (fragment) [AVF24707.1]
CBM13 (7): ERICIII_02112 [AVF26277.1]; ERICIII_02508 (fragment) [AVF26656.1]; ERICIII_02650 [AVF26786.1]; ERICIII_00539 (PlcA) [AVF24765.1]; ERICIII_00438 (fragment) [AVF24674.1]; ERICIII_01785 [AVF25963.1]; ERICIII_01841 [AVF26017.1]
CBM13+CBM13+CBM13 (3): ERICIII_02479 [AVF26631.1]; ERICIII_02477 [AVF26629.1]; ERICIII_03416 [AVF27526.1]
CBM48+GH13 (1): ERICIII_01728 (Glgb_1) (fragment) [AVF25906.1]
CBM50 (4): ERICIII_02940 [AVF27071.1]; ERICIII_01855 (YneA) [AVF26030.1]; ERICIII_01352 (Lysm_1) [AVF25546.1]; ERICIII_03565 [AVF27675.1]
CBM50+CBM50 (1): ERICIII_03378 (Lysm_2) [AVF27489.1]